S-adenosylmethioninamine biosynthesis in Aspergillus turcosus

Class: Amine and polyamine biosynthesis. Proteins placed by automatic annotation (unreviewed entries).

Other members. Genes: CFD26_100241 (A0A229WUF0)
